Lipid A biosynthesis in Francisella tularensis sub tularensis SCHU S4

Genome GCF_000008985.1 (Gammaproteobacteria); 9 of 9 orthologous groups present.

- LpxA, Acyl-[acyl carrier protein]--UDP-N-acetylglucosamine O-acyltransferase (COG1043; EC 2.3.1.129): FTT_RS08260 (WP_003022475.1, 259 aa)
- LpxC, UDP-3-O-acyl-N-acetylglucosamine deacetylase (COG0774; EC 3.5.1.108): FTT_RS00985 (WP_003017478.1, 286 aa)
- LpxD, UDP-3-O-[3-hydroxymyristoyl] glucosamine N-acyltransferase (COG1044; EC 2.3.1.191): FTT_RS01475 (WP_003021676.1, 347 aa), FTT_RS08270 (WP_003014857.1, 337 aa)
- LpxB, Lipid A disaccharide synthetase (COG0763; EC 2.4.1.182): FTT_RS08255 (WP_003014884.1, 380 aa)
- LpxK, Tetraacyldisaccharide-1-P 4'-kinase (Lipid A 4'-kinase) (COG1663; EC 2.7.1.130): FTT_RS00570 (WP_003019528.1, 322 aa)
- KdsA, 3-deoxy-D-manno-octulosonic acid (KDO) 8-phosphate synthase (COG2877; EC 2.5.1.55): FTT_RS03615 (WP_003026845.1, 275 aa)
- KdsB, CMP-2-keto-3-deoxyoctulosonic acid synthetase (COG1212; EC 2.7.7.38): FTT_RS07775 (WP_003022333.1, 250 aa)
- KdtA, 3-deoxy-D-manno-octulosonic-acid transferase (COG1519; EC 2.4.99.12;EC 2.4.99.13): FTT_RS08215 (WP_003022463.1, 431 aa)
- LpxP, Palmitoleoyl-ACP: Kdo2-lipid-IV acyltransferase (COG1560; EC 2.3.1.242): FTT_RS01200 (WP_003021790.1, 307 aa), FTT_RS01205 (WP_003021787.1, 299 aa)
